A KEGG organism pathway
Organism: Pseudomonas viridiflava (Prokaryotes > Bacteria > other Gammaproteobacteria > Pseudomonas)
Genes are placed on KEGG's reference pathway by orthology. The organism may not use every step.
Only part of this genome's gene assignments is listed here.

## Interactions and regulation (reference wiring, genes placed by orthology)
- Key: -> activation, -| inhibition, => induced expression, =| repressed expression, --- binding, -+- dissociation, ..> indirect effect, -/- lost interaction, ... state change.
- the complex of pilI + pilJ -> pilH; pilG (phosphorylation)
- CFBP1590__5025 [crp] =| CFBP1590__1824 [flrA]
- CFBP1590__1656 [sagS] -> CFBP1590__1835 [hptB] (phosphorylation)
- CFBP1590__2069 [two-component system, sensor histidine kinase] -> CFBP1590__1835 [hptB] (phosphorylation)
- CFBP1590__4681 [ladS] -> gacS
- gacS -> gacA (phosphorylation)
- CFBP1590__3446 [csrA] =| CFBP1590__5279 [stp1]/CFBP1590__5288 [impH]; manC/algA/CFBP1590__3408 [pslD]
- the complex of CFBP1590__4092 [wspA] + CFBP1590__4091 [wspB] + CFBP1590__4088 [wspE] -> CFBP1590__4086 [wspR]; cheB3 (phosphorylation)
- cheB3 -| CFBP1590__4092 [wspA]
- CFBP1590_0862 [retS] -| gacS
- 3',5'-Cyclic diGMP -> alg44
- 3',5'-Cyclic diGMP -| CFBP1590__1824 [flrA]
- 3',5'-Cyclic diGMP is linked to CFBP1590__4779 [fimW] (relation type not given)
- CFBP1590__1824 [flrA] =| manC/algA/CFBP1590__3408 [pslD]

## Genes
- trpE (CFBP1590_0675): Anthranilate synthase component 1 [K01657; EC 4.1.3.27]
- trpG (CFBP1590_0702): Anthranilate synthase component 2 [K01658; EC 4.1.3.27]
- fliA (CFBP1590__1848): RNA polymerase sigma factor FliA [K02405]
- pilG (CFBP1590__4864): twitching motility two-component system response regulator PilG [K02657]
- pilH (CFBP1590__4863): twitching motility two-component system response regulator PilH [K02658]
- pilI (CFBP1590__4862): twitching motility protein PilI [K02659]
- pilJ (CFBP1590__4861): twitching motility protein PilJ [K02660]
- CFBP1590__3446: hypothetical protein [K03563]
- CFBP1590_0561: Ser/Thr protein phosphatase family protein [K03651; EC 3.1.4.53]
- cpdA (CFBP1590__4788): 3',5'-cyclic adenosine monophosphate phosphodiesterase CpdA [K03651; EC 3.1.4.53]
- gacS (CFBP1590__1566): Sensor protein GacS [K07678; EC 2.7.13.3]
- gacA (CFBP1590__2911): two-component system, NarL family, invasion response regulator UvrY [K07689]
- CFBP1590__5025: cyclic nucleotide-binding protein [K10914]
- CFBP1590__1824: transcriptional regulator FleQ [K10941]
- CFBP1590__4086: response regulator WspR [K11444; EC 2.7.7.65]
- CFBP1590__5288: hypothetical protein [K11895]
- CFBP1590__5279: serine/threonine phosphoprotein phosphatase Stp1 [K11915; EC 3.1.3.16]
- CFBP1590__4092: histidine kinase, HAMP region: chemotaxis sensory transducer [K13487]
- CFBP1590__4091: chemotaxis protein CheW [K13488]
- CFBP1590__4088: response regulator receiver:CheW-like protein:ATP-binding region, ATPase-like:Hpt [K13490]
- cheB3 (CFBP1590__4087): Chemotaxis response regulator protein-glutamate methylesterase 3 [K13491; EC 3.1.1.61]
- manC (CFBP1590__3407): Mannose-1-phosphate guanylyltransferase [K16011; EC 2.7.7.13, 5.3.1.8]
- algA (CFBP1590__4288): Alginate biosynthesis protein AlgA [K16011; EC 2.7.7.13, 5.3.1.8]
- phaG (CFBP1590__3201): rhamnosyltransferase subunit A [K18100; EC 2.4.1.-]
- alg44 (CFBP1590__4279): Alginate biosynthesis protein Alg44 [K19291; EC 2.4.1.33]
- CFBP1590__4681: sensor histidine kinase [K20971]
- CFBP1590_0862: sensor histidine kinase/response regulator RetS [K20972]
- CFBP1590__1656: response regulator receiver:ATP-binding region [K20973; EC 2.7.13.3]
- CFBP1590__2069: response regulator receiver:ATP-binding region [K20974; EC 2.7.13.3]
- CFBP1590__1835: hypothetical protein [K20976]
- CFBP1590__1833: sulfate transporter/antisigma-factor antagonist STAS [K20978]
- CFBP1590__3408: polysaccharide biosynthesis/export protein [K20987]
- CFBP1590__1219: GGDEF domain/EAL domain protein [K21024; EC 3.1.4.52]
- CFBP1590__4779: hypothetical protein [K23127]

This pathway is Biofilm formation - Pseudomonas aeruginosa - Pseudomonas viridiflava.
KEGG pathway pvd02025
Class: Cellular Processes > Cellular community - prokaryotes

Surface colonization and subsequent biofilm formation and development provide numerous advantages to microorganisms. The main key actors relevant in the regulation of biofilm formation by Pseudomonas aeruginosa include cAMP/Vfr signaling, quorum sensing (QS) systems, Gac/Rsm pathway, and c-di-GMP signaling. cAMP/Vfr signaling regulates the transcription of hundreds of genes encoding diverse virulence factors, including the type 2 secretion system and type 3 secretion system and their associated toxins, type IV pili, and flagella. It is demonstrated that the accumulation of cAMP inhibits the attachment phase of biofilm formation. The QS systems are arranged hierarchically with the las system positively regulating both the rhl and PQS systems. These three QS systems are involved in the regulation of virulence factor production, biofilm maturation, and motility phenotypes. GacS/GacA two-component system is promoting the expression of two small regulatory RNAs, RsmY and RsmZ, which sequester the translational repressor RsmA. Titration of RsmA induces the production of sessile and biofilm determinants, whereas free RsmA leads to a planktonic and more virulent lifestyle. c-di-GMP is a ubiquitous bacterial second messenger. Synthesis and degradation of c-di-GMP is facilitated by diguanylate cyclases (DGC) and phosphodiesterases (PDE). High intracellular levels of c-di-GMP evoke the processes leading to the production of biofilm matrix, while a decrease in its level causes an increase in cell motility and transition into the planktonic forms of growth.
